Organism: Streptomyces swartbergensis. Proteins placed by automatic annotation (unreviewed entries).

Sub-pathway: L-methionine from S-methyl-5-thio-alpha-D-ribose 1-phosphate
Step 1 of 6: S-methyl-5-thioribose-1-phosphate isomerase (EC 5.3.1.23). Genes: mtnA (CA983_38330, A0A243RC52), mtnA (CA983_06710, A0A243S8E1)
  5-(methylsulfanyl)-alpha-D-ribose 1-phosphate = 5-(methylsulfanyl)-D-ribulose 1-phosphate [RHEA:19989]
Step 2 of 6: methylthioribulose 1-phosphate dehydratase (EC 4.2.1.109). Genes: mtnB (CA983_06715, A0A243S8K0)
  5-(methylsulfanyl)-D-ribulose 1-phosphate = 5-methylsulfanyl-2,3-dioxopentyl phosphate + H2O [RHEA:15549]
Step 3 of 6: acireductone synthase (EC 3.1.3.77). Genes: mtnC (CA983_06735, A0A243S8G7)
  5-methylsulfanyl-2,3-dioxopentyl phosphate + H2O = 1,2-dihydroxy-5-(methylsulfanyl)pent-1-en-3-one + phosphate [RHEA:21700]
Step 5 of 6: acireductone dioxygenase (Fe(2+)-requiring) (EC 1.13.11.54); acireductone dioxygenase (Ni(2+)-requiring) (EC 1.13.11.53). Genes: mtnD (CA983_06730, A0A243S8F6)
  1,2-dihydroxy-5-(methylsulfanyl)pent-1-en-3-one + O2 = 4-methylsulfanyl-2-oxobutanoate + formate + 2 H(+) [RHEA:24504]
  1,2-dihydroxy-5-(methylsulfanyl)pent-1-en-3-one + O2 = 3-(methylsulfanyl)propanoate + CO + formate + 2 H(+) [RHEA:14161]

Pathway: L-methionine biosynthesis via salvage pathway (amino-acid biosynthesis) in Streptomyces swartbergensis.
